Organism: Brassica rapa
Source: MapMan bin assignment (PLAZA 5.0)

Genes assigned to this bin (1):
- BraA07t31630Z

MapMan bin: Protein translocation > nucleus > nucleocytoplasmic transport > nuclear pore complex (NPC) > cytoplasmic filaments > nucleoporin (CG1)
Identifier: 23.5.1.1.7.2
Parent bin: Protein translocation > nucleus > nucleocytoplasmic transport > nuclear pore complex (NPC) > cytoplasmic filaments
